Gut microbiome atlas model msp_1438: Arginine and proline metabolism
Organism: unclassified Ruminococcaceae (metagenomic species pangenome msp_1438)
17 reactions.
The model file names no subsystems; reactions are grouped by the subsystem or pathway that their identifiers have in BiGG, VMH, KEGG or MetaCyc, so a group may be only a fragment of its pathway.

- NAD + L-Proline <-> NADH + H+ + 1-Pyrroline-5-carboxylate in the cytosol. L-Proline:NAD+ 5-oxidoreductase (EC 1.5.1.2), no gene assigned.
- NADP + L-Proline <-> NADPH + H+ + 1-Pyrroline-5-carboxylate in the cytosol. L-Proline:NADP+ 5-oxidoreductase (EC 1.5.1.2), no gene assigned.
- H2O + Agmatine -> NH3 + N-Carbamoylputrescine in the cytosol. Agmatine iminohydrolase (EC 3.5.3.12), no gene assigned.
- 2-Oxoglutarate + N-Acetylornithine <-> L-Glutamate + 2-Acetamido-5-oxopentanoate in the cytosol. N2-Acetyl-L-ornithine:2-oxoglutarate aminotransferase (EC 2.6.1.11), no gene assigned.
- ATP + L-Glutamate + H+ <-> ADP + L-Glutamyl 5-phosphate in the cytosol. ATP:L-glutamate 5-phosphotransferase (EC 2.7.2.11), no gene assigned.
- NADP + Phosphate + L-Glutamate5-semialdehyde <-> NADPH + L-Glutamyl 5-phosphate in the cytosol. L-Glutamate-5-semialdehyde:NADP+ 5-oxidoreductase (phosphorylationg) (EC 1.2.1.41), no gene assigned.
- Acetyl-CoA + L-Glutamate -> CoA + H+ + N-Acetyl-L-glutamate in the cytosol. Acetyl-CoA:L-glutamate N-acetyltransferase (EC 2.3.1.1), no gene assigned.
- L-Glutamate + N-Acetylornithine <-> Ornithine + N-Acetyl-L-glutamate in the cytosol. N2-Acetyl-L-ornithine:L-glutamate N-acetyltransferase (EC 2.3.1.35), no gene assigned.
- Ornithine + H+ -> CO2 + Putrescine in the cytosol. L-Ornithine carboxy-lyase (EC 4.1.1.17), no gene assigned.
- 2-Oxoglutarate + Putrescine <-> L-Glutamate + 4-Aminobutanal in the cytosol. putrescine:2-oxoglutarate aminotransferase (EC 2.6.1.29, 2.6.1.82), no gene assigned.
- H2O + NAD + 4-Aminobutanal -> NADH + 2 H+ + GABA in the cytosol. 4-aminobutanal:NAD+ 1-oxidoreductase (EC 1.2.1.19, 1.2.1.3), no gene assigned.
- Ornithine + Carbamoylphosphate -> Phosphate + 2 H+ + Citrulline in the cytosol. Carbamoyl-phosphate:L-ornithine carbamoyltransferase (EC 2.1.3.3), no gene assigned.
- ATP + H+ + N-Acetyl-L-glutamate <-> ADP + n-acetylglutamyl-phosphate in the cytosol. ATP:N-acetyl-L-glutamate 5-phosphotransferase (EC 2.7.2.8), no gene assigned.
- NADP + Phosphate + 2-Acetamido-5-oxopentanoate <-> NADPH + n-acetylglutamyl-phosphate in the cytosol. N-Acetyl-L-glutamate-5-semialdehyde:NADP+ 5-oxidoreductase (EC 1.2.1.38), no gene assigned.
- NAD + trans-4-Hydroxy-L-proline <-> NADH + H+ + 3-Hydroxy-L-1-pyrroline-5-carboxylate in the cytosol. trans-4-Hydroxy-L-proline:NAD+ 5-oxidoreductase (EC 1.5.1.2, 1.5.1.12), no gene assigned.
- NADP + trans-4-Hydroxy-L-proline <-> NADPH + H+ + 3-Hydroxy-L-1-pyrroline-5-carboxylate in the cytosol. trans-4-Hydroxy-L-proline:NADP+ 5-oxidoreductase (EC 1.5.1.2, 1.5.1.12), no gene assigned.
- Pyruvate + L-Arginine <-> L-Alanine + 2-Oxo-5-guanidinopentanoate in the cytosol. L-arginine:pyruvate aminotransferase (EC 2.6.1.84), no gene assigned.